# Cell wall organisation > lignin > monolignol conjugation and polymerization

Organism: Eucalyptus grandis
Source: MapMan bin assignment (PLAZA 5.0)

Cell wall organisation > lignin > monolignol conjugation and polymerization > p-coumaroyl-CoA:monolignol transferase (PMT) (1):
- LOC104434419 (acyl transferase 4)

Cell wall organisation > lignin > monolignol conjugation and polymerization > lignin laccase (17):
- LOC104421331 (laccase-17)
- LOC104433131 (laccase-4)
- LOC104433132 (laccase-4)
- Eucgr.L01734
- LOC104454368 (laccase-4)
- LOC104422408 (laccase-4)
- LOC104432700 (laccase-17)
- Eucgr.L00359
- Eucgr.B02799
- LOC104426390 (laccase-4)
- Eucgr.B02798
- LOC104428369 (laccase-17)
- LOC104436681 (laccase-17)
- LOC104429900 (laccase-4)
- LOC104426455 (laccase-17)
- LOC104433133 (laccase-4)
- LOC104428366 (laccase-17)

Identifier: 21.6.2
Parent bin: Cell wall organisation > lignin
Child terms with annotated genes: Cell wall organisation > lignin > monolignol conjugation and polymerization > p-coumaroyl-CoA:monolignol transferase (PMT) (1); Cell wall organisation > lignin > monolignol conjugation and polymerization > lignin laccase (17)
